XMP biosynthesis via salvage pathway in Senegalimassilia faecalis

Class: Purine metabolism. Proteins placed by automatic annotation (unreviewed entries).

Sub-pathway: XMP from xanthine
Step 1 of 1: xanthine phosphoribosyltransferase (EC 2.4.2.22). Genes: xpt (ET524_04490, A0A4Q2K3H1)
  XMP + diphosphate = xanthine + 5-phospho-alpha-D-ribose 1-diphosphate [RHEA:10800]
